Polypeptide chain elongation in Lysobacter enzymogenes

Class: Protein biosynthesis. Proteins placed by automatic annotation (unreviewed entries).

Other members. Genes: efp (GLE_1814, A0A0S2DFI8)
